L-cysteine biosynthesis in Amycolatopsis arida

Class: Amino-acid biosynthesis. Proteins placed by automatic annotation (unreviewed entries).

Sub-pathway: L-cysteine from L-homocysteine and L-serine
Step 1 of 2: cystathionine beta-synthase (EC 4.2.1.22). Genes: SAMN05421810_102418 (A0A1I5PWB2)
  L-homocysteine + L-serine = L,L-cystathionine + H2O [RHEA:10112]
